# Protein homeostasis > autophagy > phagophore expansion > membrane shuttling > ATG9-2-18 membrane-recruiting complex > component ATG9

Organism: Ceratophyllum demersum
Source: MapMan bin assignment (PLAZA 5.0)

Genes assigned to this bin (3):
- CDE06G1379
- CDE06G1301
- CDE02G3928

Identifier: 19.3.3.5.1.1
Parent bin: Protein homeostasis > autophagy > phagophore expansion > membrane shuttling > ATG9-2-18 membrane-recruiting complex
